Organism: Winogradskyella aurantia. Proteins placed by automatic annotation (unreviewed entries).

Other members. Genes: CA834_07560 (A0A265UVG6)

Pathway: purine nucleoside salvage (purine metabolism) in Winogradskyella aurantia.
